Organism: Calamus simplicifolius
Source: MapMan bin assignment (PLAZA 5.0)

Component (2):
CALSI_Maker00007747, CALSI_Maker00049449

Component (1):
CALSI_Maker00018405

MapMan bin: External stimuli response > symbiont > symbiosis signalling pathway > NSP1-NSP2 nodulation initiation complex
Identifier: 26.10.1.6
Parent bin: External stimuli response > symbiont > symbiosis signalling pathway
Child terms with annotated genes: External stimuli response > symbiont > symbiosis signalling pathway > NSP1-NSP2 nodulation initiation complex > component NSP1 (2); External stimuli response > symbiont > symbiosis signalling pathway > NSP1-NSP2 nodulation initiation complex > component NSP2 (1)
